MapMan bin: Vesicle trafficking > post-Golgi trafficking > coat protein recruiting > ARF-GTPase guanyl-nucleotide exchange > ARF-GEF factor (GBF)
Species: Quercus lobata
Database: MapMan bin assignment (PLAZA 5.0)
Identifier: 22.3.2.2.1
Parent bin: Vesicle trafficking > post-Golgi trafficking > coat protein recruiting > ARF-GTPase guanyl-nucleotide exchange

Genes assigned to this bin (3):
- GN (sec7 domain-containing protein)
- LOC115976920 (ARF guanine-nucleotide exchange factor GNOM-like)
- QL03p049169
